Organism: Aquamicrobium aerolatum DSM 21857. Proteins placed by automatic annotation (unreviewed entries).

Sub-pathway: glycine from L-threonine
Step 1 of 2: L-threonine 3-dehydrogenase (EC 1.1.1.103). Genes: tdh (SAMN03080618_01578, A0A1I3LQQ8)
  L-threonine + NAD(+) = (2S)-2-amino-3-oxobutanoate + NADH + H(+) [RHEA:13161]
Step 2 of 2: glycine C-acetyltransferase (EC 2.3.1.29). Genes: kbl (SAMN03080618_01577, A0A1I3LQ82)
  glycine + acetyl-CoA = (2S)-2-amino-3-oxobutanoate + CoA [RHEA:20736]

Pathway: L-threonine degradation via oxydo-reductase pathway (amino-acid degradation) in Aquamicrobium aerolatum DSM 21857.
